A KEGG organism pathway
Organism: Gracilinanus agilis (agile gracile opossum) (Eukaryotes > Animals > Mammals > Didelphimorphia)
The steps and any description are KEGG's general ones. This genome's genes are matched to them by orthology.

[Interactions and regulation (reference wiring, genes placed by orthology)]
- TGFB1/TGFB2/TGFB3 activates the complex of TGFBR1 + TGFBR2.
- TGFBR1 activates SMAD3 by phosphorylation.
- SMAD3 changes state to SMAD3.
- SMAD3 induces expression of CDKN1A.
- MAPK9/MAPK8/MAPK10 activates SMAD3 by phosphorylation.
- SMAD3 induces expression of MYC.
- EGR2/EGR3 induces expression of FASLG.
- EGR2/EGR3 binds CREBBP/EP300.
- NFKB1 inhibits NFKB1/RELA.
- NFKB1/RELA induces expression of MMP9 and BCL2.
- NFKB1/RELA dissociates from NFKBIA.
- FADD activates the complex of 123240075 [CASP8]/123242697 [CASP8] + CASP10.
- The complex of 123240075 [CASP8]/123242697 [CASP8] + CASP10 activates BID and CASP3 group (CASP3, 123232391 [CASP3], 123251883 [CASP3], 123252074 [CASP3], 123255551 [CASP3]).
- PIK3CD group (PIK3CD, PIK3CB, PIK3CA, PIK3R1, 123256513 [PIK3R1_2_3], 123256515 [PIK3R1_2_3]) indirectly activates AKT1/AKT2/AKT3 by phosphorylation.
- AKT1/AKT2/AKT3 activates CHUK/IKBKB/IKBKG by phosphorylation.
- AKT1/AKT2/AKT3 inhibits BAD by phosphorylation.
- CHUK/IKBKB/IKBKG activates NFKBIA.
- 123239005 [CASP12]/123241351 [CASP12] activates CASP3 group.
- TP53 induces expression of BAX and CDKN1A.
- CDKN1A inhibits the complex of CCNE1 group (CCNE1, CCNE2, 123246605 [CCNE], 123251985 [CCNE]) + CDK2 and the complex of CDK2 + CCNA1 group (CCNA1, CCNA2, 123233185 [CCNA], 123233186 [CCNA], 123233190 [CCNA], 123233191 [CCNA], 123240765 [CCNA]).
- The complex of CCNE1 group + CDK2 activates RB1.
- RB1 dissociates from E2F1/E2F3.
- BCL2 inhibits BAX.
- APAF1 activates CASP9.
- APAF1 binds 123239227 [CYC]/123250609 [CYC].
- CASP9 activates CASP3 group.
- BIRC5/123231659 [BIRC5] inhibits CASP9 and CASP3 group.
- ATP6AP1 group (ATP6AP1, 123236538 [ATPeVS1], 123240974 [ATPeVS1], 123249635 [ATPeVS1], 123249834 [ATPeVS1]) binds PRKCA group (PRKCA, PRKCB, 123254168 [PRKCG], 123255143 [PRKCG]).
- CCNE1 group dissociates from RB1.
- JAK1/JAK2/TYK2 activates STAT1 group (STAT1, STAT2, STAT4, STAT6, 123243791 [STAT5A], 123245349 [STAT5B]) and STAT3 by phosphorylation.
- MAPK9/MAPK8/MAPK10 activates JUN and SMAD4/123253784 [SMAD4]/123254358 [SMAD4].
- NFATC1 group (NFATC1, NFATC2, NFATC3, NFATC4) induces expression of TNF.
- Calcium cation activates PTK2B.
- PTK2B activates SRC.
- SRC activates GRB2.
- GRB2 activates SOS2/SOS1.
- SOS2/SOS1 activates KRAS group (KRAS, NRAS, 123251828 [KRAS], 123232515 [NRAS]).
- KRAS group activates ARAF/BRAF/RAF1 and MAP3K1.
- ARAF/BRAF/RAF1 activates MAP2K1/MAP2K2 by phosphorylation.
- MAP2K1/MAP2K2 activates MAPK3/MAPK1 by phosphorylation.
- MAPK3/MAPK1 indirectly activates CREB1 group (CREB1, CREB3, CREB3L3, CREB3L4, CREB3L2, CREB3L1, ATF2, ATF4, ATF6B) by phosphorylation.
- PRKCA group activates ARAF/BRAF/RAF1.
- NFKBIA dissociates from NFKB1/RELA.
- The complex of CREB1 group + ATF2 induces expression of 123252152 [IL8] and PCNA.
- JUN/FOS induces expression of MMP9.
- TLR2 activates the complex of 123254147 [MYD88] + TIRAP.
- The complex of 123254147 [MYD88] + TIRAP activates the complex of IRAK1 + IRAK4.
- The complex of IRAK1 + IRAK4 activates TIRAP.
- NFKB1/RELA induces expression of TNF and IL6.
- IRAK4 activates TLR4 and TRAF6.
- TLR4 activates TICAM2.
- TICAM2 activates TICAM1.
- TICAM1 activates TRAF3.
- TRAF3 activates TBK1.
- TRAF6 activates TAB1.
- TLR3 activates TICAM1.
- MAP3K7 activates CHUK/IKBKB/IKBKG, MAP2K1/MAP2K2, MAP2K3/MAP2K6 and MAP2K4/MAP2K7 by phosphorylation.
- CHUK/IKBKB/IKBKG phosphorylates NFKBIA.
- MAP2K3/MAP2K6 activates MAPK13 group (MAPK13, MAPK14, MAPK11, MAPK12) by phosphorylation.
- MAPK13 group activates MAPK9 group (MAPK9, MAPK8, MAPK10, JUN).
- MAP2K1/MAP2K2 activates MAPK13 group and MAPK9/MAPK8/MAPK10 by phosphorylation.
- MAPK9/MAPK8/MAPK10 activates SRC.
- MAPK9/MAPK8/MAPK10 activates MAPK9 group by phosphorylation.
- 123231251 [IFNA] group (123231251 [IFNA], 123231252 [IFNA], 123231254 [IFNA], 123250404 [IFNA], 123250411 [IFNA], 123250422 [IFNA]) activates IFNAR1.
- IFNAR1 indirectly activates the complex of STAT1 + STAT2 by phosphorylation.
- The complex of STAT1 + STAT2 induces expression of 123254147 [MYD88].
- IFIH1 activates MAVS.
- MAVS activates TRAF3.
- The complex of TBK1 + IKBKE activates IRF3 by phosphorylation.
- IRF3 induces expression of 123231251 [IFNA] group and 123250431 [IFNB].

[Genes]
- PIK3CD (123240288): phosphatidylinositol 4,5-bisphosphate 3-kinase catalytic subunit delta isoform [K00922; EC 2.7.1.153]
- PIK3CB (123242322): phosphatidylinositol 4,5-bisphosphate 3-kinase catalytic subunit beta isoform isoform X1 [K00922; EC 2.7.1.153]
- PIK3CA (123242831): phosphatidylinositol 4,5-bisphosphate 3-kinase catalytic subunit alpha isoform [K00922; EC 2.7.1.153]
- MMP9 (123235271): matrix metalloproteinase-9 [K01403; EC 3.4.24.35]
- APAF1 (123250560): apoptotic protease-activating factor 1 isoform X1 [K02084]
- BAD (123251373): bcl2-associated agonist of cell death [K02158]
- BAX (123242888): apoptosis regulator BAX isoform X1 [K02159]
- BCL2 (123238254): apoptosis regulator Bcl-2 [K02161]
- 123232391: caspase-3-like [K02187; EC 3.4.22.56]
- CASP3 (123251682): caspase-3 [K02187; EC 3.4.22.56]
- 123251883: caspase-3-like [K02187; EC 3.4.22.56]
- 123252074: caspase-3-like [K02187; EC 3.4.22.56]
- 123255551: caspase-3-like [K02187; EC 3.4.22.56]
- CDK2 (123248961): cyclin-dependent kinase 2 isoform X1 [K02206; EC 2.7.11.22]
- FADD (123256276): LOW QUALITY PROTEIN: FAS-associated death domain protein [K02373]
- NFKB1 (123252239): nuclear factor NF-kappa-B p105 subunit [K02580]
- PIK3R1 (123236876): phosphatidylinositol 3-kinase regulatory subunit alpha isoform X1 [K02649]
- 123256513: phosphoinositide-3-kinase regulatory subunit alpha/beta/delta [K02649]
- 123256515: phosphoinositide-3-kinase regulatory subunit alpha/beta/delta [K02649]
- PRKCA (123245333): protein kinase C alpha type isoform X1 [K02677; EC 2.7.11.13]
- SOS2 (123233974): son of sevenless homolog 2 [K03099]
- SOS1 (123236829): son of sevenless homolog 1 isoform X1 [K03099]
- TNF (123245100): tumor necrosis factor [K03156]
- TRAF3 (123233879): TNF receptor-associated factor 3 [K03174]
- TRAF6 (123251329): TNF receptor-associated factor 6 [K03175; EC 2.3.2.27]
- 123236538: V-type H+-transporting ATPase S1 subunit [K03662]
- 123240974: V-type H+-transporting ATPase S1 subunit [K03662]
- 123249635: V-type H+-transporting ATPase S1 subunit [K03662]
- 123249834: V-type H+-transporting ATPase S1 subunit [K03662]
- ATP6AP1 (123254020): V-type proton ATPase subunit S1 [K03662]
- GRB2 (123245523): growth factor receptor-bound protein 2 [K04364]
- BRAF (123249501): serine/threonine-protein kinase B-raf isoform X1 [K04365; EC 2.7.11.1]
- RAF1 (123239466): RAF proto-oncogene serine/threonine-protein kinase isoform X1 [K04366; EC 2.7.11.1]
- MAP2K1 (123238040): dual specificity mitogen-activated protein kinase kinase 1 [K04368; EC 2.7.12.2]
- MAP2K2 (123243007): dual specificity mitogen-activated protein kinase kinase 2 [K04369; EC 2.7.12.2]
- MAPK3 (123230857): mitogen-activated protein kinase 3 [K04371; EC 2.7.11.24]
- MAPK1 (123245714): mitogen-activated protein kinase 1 isoform X1 [K04371; EC 2.7.11.24]
- ATF4 (123250763): cyclic AMP-dependent transcription factor ATF-4 [K04374]
- ELK1 (123254042): ETS domain-containing protein Elk-1 isoform X1 [K04375]
- MYC (123241543): myc proto-oncogene protein [K04377]
- FOS (123237804): proto-oncogene c-Fos [K04379]
- TGFBR2 (123249688): TGF-beta receptor type-2 [K04388; EC 2.7.11.30]
- FASLG (123245896): LOW QUALITY PROTEIN: tumor necrosis factor ligand superfamily member 6 [K04389]
- 123240075: caspase-8-like [K04398; EC 3.4.22.61]
- 123242697: caspase-8-like [K04398; EC 3.4.22.61]
- CASP9 (123240973): caspase-9 [K04399; EC 3.4.22.62]
- CASP10 (123241894): caspase-10 [K04400; EC 3.4.22.63]
- TAB1 (123249564): TGF-beta-activated kinase 1 and MAP3K7-binding protein 1 isoform X1 [K04403]
- TAB2 (123243627): TGF-beta-activated kinase 1 and MAP3K7-binding protein 2 [K04404]
- MAP3K1 (123251773): mitogen-activated protein kinase kinase kinase 1 [K04416; EC 2.7.11.25]
- MAP3K7 (123247552): mitogen-activated protein kinase kinase kinase 7 isoform X1 [K04427; EC 2.7.11.25]
- MAP2K4 (123247702): dual specificity mitogen-activated protein kinase kinase 4 isoform X1 [K04430; EC 2.7.12.2]
- MAP2K7 (123232293): dual specificity mitogen-activated protein kinase kinase 7 isoform X1 [K04431; EC 2.7.12.2]
- MAP2K3 (123233796): dual specificity mitogen-activated protein kinase kinase 3 [K04432; EC 2.7.12.2]
- MAP2K6 (123246222): dual specificity mitogen-activated protein kinase kinase 6 [K04433; EC 2.7.12.2]
- MAPK9 (123237465): mitogen-activated protein kinase 9 isoform X1 [K04440; EC 2.7.11.24]
- MAPK8 (123238271): mitogen-activated protein kinase 8 [K04440; EC 2.7.11.24]
- MAPK10 (123251179): mitogen-activated protein kinase 10 isoform X1 [K04440; EC 2.7.11.24]
- MAPK13 (123243860): mitogen-activated protein kinase 13 [K04441; EC 2.7.11.24]
- MAPK14 (123245414): mitogen-activated protein kinase 14 isoform X1 [K04441; EC 2.7.11.24]
- MAPK11 (123248655): mitogen-activated protein kinase 11 isoform X1 [K04441; EC 2.7.11.24]
- MAPK12 (123250672): mitogen-activated protein kinase 12 isoform X1 [K04441; EC 2.7.11.24]
- NFATC1 (123239917): nuclear factor of activated T-cells, cytoplasmic 1 [K04446]
- JAK2 (123230523): tyrosine-protein kinase JAK2 [K04447; EC 2.7.10.2]
- JUN (123247656): transcription factor AP-1 isoform X1 [K04448]
- ATF2 (123242200): cyclic AMP-dependent transcription factor ATF-2 [K04450]
- TP53 (123244534): cellular tumor antigen p53 [K04451]
- AKT1 (123237620): RAC-alpha serine/threonine-protein kinase [K04456; EC 2.7.11.1]
- AKT2 (123242998): RAC-beta serine/threonine-protein kinase isoform X1 [K04456; EC 2.7.11.1]
- AKT3 (123247425): RAC-gamma serine/threonine-protein kinase [K04456; EC 2.7.11.1]
- CHUK (123236476): inhibitor of nuclear factor kappa-B kinase subunit alpha [K04467; EC 2.7.11.10]
- CREBBP (123231726): CREB-binding protein [K04498; EC 2.3.1.48]
- EP300 (123250301): histone acetyltransferase p300 [K04498; EC 2.3.1.48]
- SMAD4 (123237642): mothers against decapentaplegic homolog 4 [K04501]
- 123253784: mothers against decapentaplegic homolog 4 [K04501]
- 123254358: mothers against decapentaplegic homolog 4 [K04501]
- TGFBR1 (123231024): TGF-beta receptor type-1 [K04674; EC 2.7.11.30]
- STAT3 (123246960): signal transducer and activator of transcription 3 isoform X1 [K04692]
- BID (123248687): BH3-interacting domain death agonist [K04726]
- 123254147: myeloid differentiation primary response protein MyD88 [K04729]
- IRAK1 (123253855): interleukin-1 receptor-associated kinase 1 [K04730; EC 2.7.11.1]
- IRAK4 (123248659): interleukin-1 receptor-associated kinase 4 [K04733; EC 2.7.11.1]
- NFKBIA (123235754): NF-kappa-B inhibitor alpha [K04734]
- RELA (123251290): transcription factor p65 isoform X1 [K04735]
- 123239005: caspase 12 [K04741; EC 3.4.22.-]
- 123241351: caspase 12 [K04741; EC 3.4.22.-]
- PCNA (123234893): proliferating cell nuclear antigen [K04802]
- IFNAR1 (123242450): interferon alpha/beta receptor 1 [K05130]
- TLR3 (123251232): toll-like receptor 3 [K05401]
- TIRAP (123240638): toll-interleukin 1 receptor (TIR) domain-containing adaptor protein [K05403]
- IL6 (123255152): interleukin-6 [K05405]
- TICAM2 (123235630): TIR domain-containing adapter molecule 2 [K05409]
- TBK1 (123250320): serine/threonine-protein kinase TBK1 [K05410; EC 2.7.11.10]
- IRF3 (123256113): interferon regulatory factor 3 [K05411]
- 123231251: interferon alpha-16-like [K05414]
- 123231252: interferon alpha-16-like [K05414]
- 123231254: interferon alpha-16-like [K05414]
- 123250404: interferon alpha-16-like [K05414]
- 123250411: interferon omega-1-like [K05414]
- 123250422: interferon omega-1-like [K05414]
- 123250431: interferon beta-like [K05415]
- SRC (123237408): proto-oncogene tyrosine-protein kinase Src isoform X1 [K05704; EC 2.7.10.2]
- TICAM1 (123232131): TIR domain-containing adapter molecule 1 [K05842]
- CREB1 (123242713): cyclic AMP-responsive element-binding protein 1 isoform X1 [K05870]
- PTK2B (123237099): protein-tyrosine kinase 2-beta isoform X1 [K05871; EC 2.7.10.2]
- HSPG2 (123241006): basement membrane-specific heparan sulfate proteoglycan core protein [K06255]
- RB1 (123240551): retinoblastoma-associated protein [K06618]
- E2F3 (123240067): transcription factor E2F3 [K06620]
- CDKN1A (123243800): cyclin-dependent kinase inhibitor 1 [K06625]
- CCNE1 (123235321): G1/S-specific cyclin-E1 [K06626]
- CCNE2 (123240740): G1/S-specific cyclin-E2 [K06626]
- 123246605: G1/S-specific cyclin-E1 [K06626]
- 123251985: G1/S-specific cyclin-E1 [K06626]
- 123233185: cyclin-A [K06627]
- 123233186: cyclin-A [K06627]
- 123233190: cyclin-A [K06627]
- 123233191: cyclin-A [K06627]
- 123240765: cyclin-A [K06627]
- CCNA1 (123241261): cyclin-A1 [K06627]
- CCNA2 (123251689): cyclin-A2 [K06627]
- IKBKB (123233417): inhibitor of nuclear factor kappa-B kinase subunit beta [K07209; EC 2.7.11.10]
- IKBKG (123253779): NF-kappa-B essential modulator [K07210]
- IKBKE (123244187): inhibitor of nuclear factor kappa-B kinase subunit epsilon [K07211; EC 2.7.11.10]
- KRAS (123248684): GTPase KRas isoform X1 [K07827]
- 123251828: GTPase KRas [K07827]
- 123232515: GTPase NRas-like [K07828]
- NRAS (123247194): GTPase NRas [K07828]
- 123231659: baculoviral IAP repeat-containing protein 5 [K08731]
- BIRC5 (123245520): baculoviral IAP repeat-containing protein 5 [K08731]
- 123239227: cytochrome c [K08738]
- 123250609: cytochrome c [K08738]
- ARAF (123253593): serine/threonine-protein kinase A-Raf isoform X1 [K08845; EC 2.7.11.1]
- CREB3 (123232395): cyclic AMP-responsive element-binding protein 3 [K09048]
- CREB3L3 (123242984): cyclic AMP-responsive element-binding protein 3-like protein 3 isoform X1 [K09048]
- CREB3L4 (123247071): LOW QUALITY PROTEIN: cyclic AMP-responsive element-binding protein 3-like protein 4 [K09048]
- CREB3L2 (123249476): cyclic AMP-responsive element-binding protein 3-like protein 2 [K09048]
- CREB3L1 (123252575): cyclic AMP-responsive element-binding protein 3-like protein 1 [K09048]
- ATF6B (123245162): cyclic AMP-dependent transcription factor ATF-6 beta isoform X1 [K09049]
- 123252152: interleukin-8-like [K10030]
- DDB2 (123253069): DNA damage-binding protein 2 [K10140]
- 123253673: DNA damage-binding protein 2 [K10140]
- TLR2 (123251496): toll-like receptor 2 isoform X1 [K10159]
- TLR4 (123235393): toll-like receptor 4 [K10160]
- DDB1 (123250926): DNA damage-binding protein 1 [K10610]
- JAK1 (123245763): tyrosine-protein kinase JAK1 [K11217; EC 2.7.10.2]
- TYK2 (123242249): non-receptor tyrosine-protein kinase TYK2 [K11219; EC 2.7.10.2]
- STAT1 (123242151): signal transducer and activator of transcription 1-alpha/beta [K11220]
- STAT2 (123250724): signal transducer and activator of transcription 2 [K11221]
- STAT4 (123239192): signal transducer and activator of transcription 4 [K11222]
- 123243791: signal transducer and activator of transcription 5A [K11223]
- 123245349: signal transducer and activator of transcription 5B [K11224]
- STAT6 (123248669): signal transducer and activator of transcription 6 [K11225]
- DDX3X (123242432): ATP-dependent RNA helicase DDX3X isoform X1 [K11594; EC 5.6.2.7]
- EGR2 (123253967): early growth response protein 2 [K12496]
- EGR3 (123234826): early growth response protein 3 [K12497]
- IFIH1 (123241463): interferon-induced helicase C domain-containing protein 1 [K12647; EC 5.6.2.6]
- MAVS (123256022): mitochondrial antiviral-signaling protein isoform X1 [K12648]
- TGFB1 (123256028): transforming growth factor beta-1 proprotein [K13375]
- TGFB2 (123247856): transforming growth factor beta-2 proprotein [K13376]
- TGFB3 (123235863): transforming growth factor beta-3 proprotein [K13377]
- SLC10A1 (123237709): sodium/bile acid cotransporter [K14341]
- 123255959: sodium/bile acid cotransporter-like [K14341]
- VDAC3 (123236979): voltage-dependent anion-selective channel protein 3 isoform X1 [K15041]
- 123234719: 14-3-3 protein zeta/delta-like [K16197]
- YWHAB (123235041): 14-3-3 protein beta/alpha [K16197]
- YWHAQ (123235790): 14-3-3 protein theta [K16197]
- 123237744: 14-3-3 protein zeta/delta-like [K16197]
- YWHAZ (123240956): 14-3-3 protein zeta/delta [K16197]
- 123245069: 14-3-3 protein zeta/delta-like [K16197]
- NFATC2 (123237139): nuclear factor of activated T-cells, cytoplasmic 2 [K17332]
- NFATC3 (123236785): nuclear factor of activated T-cells, cytoplasmic 3 isoform X1 [K17333]
- NFATC4 (123234111): nuclear factor of activated T-cells, cytoplasmic 4 [K17334]
- E2F1 (123235468): transcription factor E2F1 [K17454]
- PRKCB (123231861): protein kinase C beta type isoform X1 [K19662; EC 2.7.11.13]
- 123254168: protein kinase C gamma type-like [K19663; EC 2.7.11.13]
- 123255143: protein kinase C gamma type-like [K19663; EC 2.7.11.13]
- SMAD3 (123238038): mothers against decapentaplegic homolog 3 isoform X1 [K23605]

The pathway described above: Hepatitis B - Gracilinanus agilis (agile gracile opossum)
KEGG pathway gas05161
Class: Human Diseases > Infectious disease: viral
